Organism: Malikia granosa. Proteins placed by automatic annotation (unreviewed entries).

Sub-pathway: isocitrate from oxaloacetate
Step 1 of 2: citrate synthase (unknown stereospecificity) (EC 2.3.3.16); citrate (Si)-synthase (EC 2.3.3.1). Genes: gltA (C6P64_04085, A0A2S9K7U1)
  oxaloacetate + acetyl-CoA + H2O = citrate + CoA + H(+) [RHEA:16845]
Step 2 of 2: aconitate hydratase (EC 4.2.1.3); 2-methylisocitrate dehydratase (EC 4.2.1.99). Genes: acnB (C6P64_04135, A0A2S9K7S0)
  citrate = D-threo-isocitrate [RHEA:10336]
  (2S,3R)-3-hydroxybutane-1,2,3-tricarboxylate = 2-methyl-cis-aconitate + H2O [RHEA:17941]

Sub-pathway: succinate from succinyl-CoA (ligase route)
Step 1 of 1: succinate--CoA ligase (ADP-forming) (EC 6.2.1.5); succinate--CoA ligase (GDP-forming) (EC 6.2.1.4). Genes: sucC (C6P64_02270, A0A2S9K939), sucD (C6P64_02265, A0A2S9K9C3)
  succinate + ATP + CoA = succinyl-CoA + ADP + phosphate [RHEA:17661]
  GTP + succinate + CoA = succinyl-CoA + GDP + phosphate [RHEA:22120]

Sub-pathway: fumarate from succinate (eukaryal route)
Step 1 of 1: succinate dehydrogenase (EC 1.3.5.1). Genes: C6P64_04100 (A0A2S9K7W5)
  a quinone + succinate = fumarate + a quinol [RHEA:40523]

Not placed at a step:
Other members. Genes: sdhD (C6P64_04105, A0A2S9K7P0)

Pathway: tricarboxylic acid cycle (carbohydrate metabolism) in Malikia granosa.
